A KEGG organism pathway
Organism: Leuconostoc sp. C2 (Prokaryotes > Bacteria > Bacilli > Leuconostoc)
The steps and any description are KEGG's general ones. This genome's genes are matched to them by orthology.

Reactions
Succinate semialdehyde => Succinate. Succinate semialdehyde + NAD+ + H2O <=> Succinate + NADH + H+ (R00713, EC 1.2.1.16). Catalysed by succinate-semialdehyde dehydrogenase / glutarate-semialdehyde dehydrogenase: LGMK_04125.
Succinate semialdehyde => Succinate. Succinate semialdehyde + NADP+ + H2O <=> Succinate + NADPH + H+ (R00714, EC 1.2.1.16, 1.2.1.79). Catalysed by succinate-semialdehyde dehydrogenase / glutarate-semialdehyde dehydrogenase: LGMK_04125.
L-Glutamate => L-Glutamine. ATP + L-Glutamate + Ammonia <=> ADP + Orthophosphate + L-Glutamine (R00253, EC 6.3.1.2). Catalysed by glutamine synthetase: LGMK_03110.
L-Glutamine => Ammonia + L-Glutamate. L-Glutamine + H2O <=> L-Glutamate + Ammonia (R00256, EC 3.5.1.2, 6.3.5.5). Catalysed by carbamoyl-phosphate synthase large subunit: LGMK_01430, LGMK_03050; carbamoyl-phosphate synthase small subunit: LGMK_01425, LGMK_03055; phosphoribosylformylglycinamidine synthase subunit PurQ / glutaminase: LGMK_01055.
L-Glutamine => Carbamoyl phosphate. 2 ATP + L-Glutamine + HCO3- + H2O <=> 2 ADP + Orthophosphate + L-Glutamate + Carbamoyl phosphate (R00575, EC 6.3.5.5). Catalysed by carbamoyl-phosphate synthase large subunit: LGMK_01430, LGMK_03050; carbamoyl-phosphate synthase small subunit: LGMK_01425, LGMK_03055.
2-Oxoglutaramate => 2-Oxoglutarate. 2-Oxoglutaramate + H2O <=> 2-Oxoglutarate + Ammonia (R00269, EC 3.5.1.3). Catalysed by omega-amidase: LGMK_09345.
L-Glutamine => D-Glucosamine 6-phosphate. L-Glutamine + D-Fructose 6-phosphate <=> L-Glutamate + D-Glucosamine 6-phosphate (R00768, EC 2.6.1.16). Catalysed by glutamine---fructose-6-phosphate transaminase (isomerizing): LGMK_01170.
L-Glutamine => 5-Phosphoribosylamine. 5-Phosphoribosylamine + Diphosphate + L-Glutamate <=> L-Glutamine + 5-Phospho-alpha-D-ribose 1-diphosphate + H2O (R01072, EC 2.4.2.14). Catalysed by amidophosphoribosyltransferase: LGMK_01065.
2-Oxosuccinamate => Oxaloacetate. 2-Oxosuccinamate + H2O <=> Oxaloacetate + Ammonia (R00348, EC 3.5.1.3). Catalysed by omega-amidase: LGMK_09345.
L-Asparagine => L-Aspartate. L-Asparagine + H2O <=> L-Aspartate + Ammonia (R00485, EC 3.5.1.1). Catalysed by L-asparaginase: LGMK_02530.
L-Aspartate => Fumarate. L-Aspartate <=> Fumarate + Ammonia (R00490, EC 4.3.1.1). Catalysed by aspartate ammonia-lyase: LGMK_08125.
L-Asparagine => 2-Oxosuccinamate. L-Asparagine + 2-Oxo acid <=> 2-Oxosuccinamate + L-Amino acid (R01346, EC 2.6.1.14). Catalysed by asparagine---oxo-acid transaminase: LGMK_01270.
L-Aspartate => N6-(1,2-Dicarboxyethyl)-AMP. GTP + IMP + L-Aspartate <=> GDP + Orthophosphate + N6-(1,2-Dicarboxyethyl)-AMP (R01135, EC 6.3.4.4). Catalysed by adenylosuccinate synthase: LGMK_03925.
N6-(1,2-Dicarboxyethyl)-AMP => Fumarate. N6-(1,2-Dicarboxyethyl)-AMP <=> Fumarate + AMP (R01083, EC 4.3.2.2). Catalysed by adenylosuccinate lyase: LGMK_01110.
L-Aspartate => N-Carbamoyl-L-aspartate. Carbamoyl phosphate + L-Aspartate <=> Orthophosphate + N-Carbamoyl-L-aspartate (R01397, EC 2.1.3.2). Catalysed by aspartate carbamoyltransferase catalytic subunit: pyrB (LGMK_01415).
L-Aspartate => N-(L-Arginino)succinate. ATP + L-Citrulline + L-Aspartate <=> AMP + Diphosphate + N-(L-Arginino)succinate (R01954, EC 6.3.4.5). Catalysed by argininosuccinate synthase: LGMK_03355.
N-(L-Arginino)succinate => Fumarate. N-(L-Arginino)succinate <=> Fumarate + L-Arginine (R01086, EC 4.3.2.1). Catalysed by argininosuccinate lyase: LGMK_03350.

Name of this pathway: Alanine, aspartate and glutamate metabolism - Leuconostoc sp. C2
KEGG pathway lec00250
Class: Metabolism > Amino acid metabolism
